Lipid IV(A) biosynthesis in Arsenicitalea aurantiaca

Class: Glycolipid biosynthesis. Proteins placed by automatic annotation (unreviewed entries).

Sub-pathway: lipid IV(A) from (3R)-3-hydroxytetradecanoyl-[acyl-carrier-protein] and UDP-N-acetyl-alpha-D-glucosamine
Step 1 of 6: acyl-[acyl-carrier-protein]--UDP-N-acetylglucosamine O-acyltransferase (EC 2.3.1.129). Genes: lpxA (EMQ25_06185, A0A433XF96)
  a (3R)-hydroxyacyl-[ACP] + UDP-N-acetyl-alpha-D-glucosamine = a UDP-3-O-[(3R)-3-hydroxyacyl]-N-acetyl-alpha-D-glucosamine + holo-[ACP] [RHEA:67812]
Step 2 of 6: UDP-3-O-acyl-N-acetylglucosamine deacetylase (EC 3.5.1.108). Genes: lpxC (EMQ25_04045, A0A433XM19)
  a UDP-3-O-[(3R)-3-hydroxyacyl]-N-acetyl-alpha-D-glucosamine + H2O = a UDP-3-O-[(3R)-3-hydroxyacyl]-alpha-D-glucosamine + acetate [RHEA:67816]
